# beta-Lactam resistance - Caulobacter mirabilis
KEGG pathway cmb01501
Organism: Caulobacter mirabilis (Prokaryotes > Bacteria > Alphaproteobacteria > Caulobacter)
Derived from the reference map by orthology, which does not show that the pathway is active here.
Class: Human Diseases > Drug resistance: antimicrobial

## Interactions and regulation (reference wiring, genes placed by orthology)
- Key: -> activation, -| inhibition, => induced expression, =| repressed expression, --- binding, -+- dissociation, ..> indirect effect, -/- lost interaction, ... state change.
- UDPMurNAc(oyl-L-Ala-D-gamma-Glu-L-Lys-D-Ala-D-Ala) -| CSW64_00830 [ampR]
- CSW64_06105 [penP]/CSW64_00835 [penP]/CSW64_15855 [penP] -| beta-Lactam antibiotics
- beta-Lactam antibiotics -| CSW64_21285 [mrcA]/CSW64_12580 [mrcA]/CSW64_06690 [mrcA]; mrdA; CSW64_16090 [ftsI]; the complex of CSW64_04255 [acrB]/CSW64_08940 [acrB] + CSW64_04250 [acrA]/CSW64_08935 [acrA] + CSW64_08880 [tolC]/CSW64_07430 [tolC]/CSW64_04260 [oprM]
- beta-Lactam antibiotics -> CSW64_21120 [ampG]; CSW64_05665 [oppA] group (CSW64_05665 [oppA], CSW64_05655 [oppB], CSW64_05660 [oppC], CSW64_01205 [oppF]) (indirect effect)
- CSW64_05665 [oppA] group -> CSW64_08550 [nagZ] (indirect effect)
- CSW64_08550 [nagZ] -| CSW64_11805 [blaI]/CSW64_02815 [blaI] (indirect effect)
- CSW64_11805 [blaI]/CSW64_02815 [blaI] =| CSW64_06105 [penP]/CSW64_00835 [penP]/CSW64_15855 [penP]
- CSW64_21120 [ampG] -> CSW64_08550 [nagZ] (indirect effect)
- CSW64_08550 [nagZ] -| CSW64_00830 [ampR] (indirect effect)
- CSW64_07065 [bla2] -| beta-Lactam antibiotics

## Genes
- CSW64_21120: permease [K08218]
- CSW64_08550: beta-N-acetylhexosaminidase [K01207; EC 3.2.1.52]
- CSW64_00830: LysR family transcriptional regulator [K17850]
- CSW64_05665: peptide ABC transporter substrate-binding protein [K15580]
- CSW64_05655: oligopeptide ABC transporter permease OppB [K15581]
- CSW64_05660: peptide ABC transporter permease [K15582]
- CSW64_01205: ABC transporter ATP-binding protein [K10823, K15583]
- CSW64_11805: CopY family transcriptional repressor [K02171]
- CSW64_02815: BlaI/MecI/CopY family transcriptional regulator [K02171]
- CSW64_06105: serine hydrolase [K17836; EC 3.5.2.6]
- CSW64_00835: serine hydrolase [K17836; EC 3.5.2.6]
- CSW64_15855: serine hydrolase [K17836; EC 3.5.2.6]
- CSW64_04250: efflux transporter periplasmic adaptor subunit [K03585]
- CSW64_08935: efflux transporter periplasmic adaptor subunit [K03585]
- CSW64_04255: hydrophobe/amphiphile efflux-1 family RND transporter [K18138]
- CSW64_08940: multidrug transporter AcrB [K18138]
- CSW64_04260: transporter [K18139]
- CSW64_08880: hypothetical protein [K12340]
- CSW64_07430: transporter [K12340]
- CSW64_21285: penicillin-binding protein [K05366; EC 2.4.99.28, 3.4.16.4]
- CSW64_12580: penicillin-binding protein [K05366; EC 2.4.99.28, 3.4.16.4]
- CSW64_06690: penicillin-binding protein [K05366; EC 2.4.99.28, 3.4.16.4]
- mrdA (CSW64_15755): penicillin-binding protein 2 [K05515; EC 3.4.16.4]
- CSW64_16090: penicillin-binding protein [K03587; EC 3.4.16.4]
- CSW64_07065: subclass B3 metallo-beta-lactamase [K17837; EC 3.5.2.6]
